A KEGG organism pathway
Organism: Desmodus rotundus (common vampire bat) (Eukaryotes > Animals > Mammals > Chiroptera)
Derived from the reference map by orthology, which does not show that the pathway is active here.

## Reaction sequence 1
1) 3-Phospho-D-glycerate <=> 3-Phosphonooxypyruvate. 3-Phospho-D-glycerate + NAD+ <=> 3-Phosphonooxypyruvate + NADH + H+ (R01513, EC 1.1.1.95). Catalysed by D-3-phosphoglycerate dehydrogenase / 2-oxoglutarate reductase: PHGDH (112313446).
2) 3-Phosphonooxypyruvate <=> O-Phospho-L-serine. O-Phospho-L-serine + 2-Oxoglutarate <=> 3-Phosphonooxypyruvate + L-Glutamate (R04173, EC 2.6.1.52). Catalysed by phosphoserine aminotransferase: 112300382.
3) O-Phospho-L-serine => L-Serine. O-Phospho-L-serine + H2O <=> L-Serine + Orthophosphate (R00582, EC 3.1.3.3). Catalysed by phosphoserine phosphatase: PSPH (112315016).

## Reaction sequence 2
1) Choline => Betaine aldehyde. Choline + Acceptor <=> Betaine aldehyde + Reduced acceptor (R01025, EC 1.1.99.1). Catalysed by choline dehydrogenase: CHDH (112301161).
2) Betaine aldehyde => Betaine. Betaine aldehyde + NAD+ + H2O <=> Betaine + NADH + 2 H+ (R02565, EC 1.2.1.8). Catalysed by aldehyde dehydrogenase family 7 member A1: ALDH7A1 (112314805). Alternatively: Betaine aldehyde + NADP+ + H2O <=> Betaine + NADPH + 2 H+ (R02566, EC 1.2.1.8). Catalysed by aldehyde dehydrogenase family 7 member A1: ALDH7A1.

## Reaction sequence 3
1) Glycine + Lipoylprotein <=> [Protein]-S8-aminomethyldihydrolipoyllysine + CO2 (R03425, EC 1.4.4.2). Catalysed by glycine cleavage system P protein (glycine dehydrogenase): GLDC (112302842).
2) [Protein]-S8-aminomethyldihydrolipoyllysine + Tetrahydrofolate <=> Dihydrolipoylprotein + 5,10-Methylenetetrahydrofolate + Ammonia (R04125, EC 2.1.2.10). Catalysed by glycine cleavage system T protein (aminomethyltransferase): AMT (112309838).
3) Dihydrolipoylprotein => Lipoylprotein. Dihydrolipoylprotein + NAD+ <=> Lipoylprotein + NADH + H+ (R03815, EC 1.8.1.4). Catalysed by dihydrolipoyl dehydrogenase: DLD (112302966).
4) From the substrate of step 2: Glycine + Tetrahydrofolate => Ammonia + 5,10-Methylenetetrahydrofolate. Glycine + Tetrahydrofolate + NAD+ <=> 5,10-Methylenetetrahydrofolate + Ammonia + CO2 + NADH + H+ (R01221, EC 1.4.1.27). Catalysed by glycine cleavage system P protein (glycine dehydrogenase): GLDC; dihydrolipoyl dehydrogenase: DLD; glycine cleavage system T protein (aminomethyltransferase): AMT; glycine cleavage system H protein: GCSH (112300588), 112310973.

## Reaction sequence 4
1) Betaine => N,N-Dimethylglycine. Betaine + L-Homocysteine <=> N,N-Dimethylglycine + L-Methionine (R02821, EC 2.1.1.5). Catalysed by betaine-homocysteine S-methyltransferase: BHMT (112307473).
2) N,N-Dimethylglycine => Sarcosine. N,N-Dimethylglycine + Tetrahydrofolate + Electron-transferring flavoprotein <=> Sarcosine + 5,10-Methylenetetrahydrofolate + Reduced electron-transferring flavoprotein (R01565, EC 1.5.8.4). Catalysed by dimethylglycine dehydrogenase: DMGDH (112307504).
3) Sarcosine => Glycine. Sarcosine + Tetrahydrofolate + Electron-transferring flavoprotein <=> Glycine + 5,10-Methylenetetrahydrofolate + Reduced electron-transferring flavoprotein (R00611, EC 1.5.8.3). Catalysed by sarcosine dehydrogenase: SARDH (112306574).

## Reaction sequence 5
1) L-Serine + L-Homocysteine => L-Cystathionine. L-Serine + L-Homocysteine <=> L-Cystathionine + H2O (R01290, EC 4.2.1.22). Catalysed by cystathionine beta-synthase: CBS (112306128).
2) L-Cystathionine <=> L-Cysteine. L-Cystathionine + H2O <=> L-Cysteine + Ammonia + 2-Oxobutanoate (R01001, EC 4.4.1.1). Catalysed by cystathionine gamma-lyase: CTH (112309381).

## Reaction sequence 6
1) L-Arginine => Guanidinoacetate. L-Arginine + Glycine <=> L-Ornithine + Guanidinoacetate (R00565, EC 2.1.4.1). Catalysed by glycine amidinotransferase: GATM (112311763).
2) Guanidinoacetate => Creatine. S-Adenosyl-L-methionine + Guanidinoacetate <=> S-Adenosyl-L-homocysteine + Creatine (R01883, EC 2.1.1.2). Catalysed by guanidinoacetate N-methyltransferase: GAMT (112312443).
3) Creatine => Phosphocreatine. ATP + Creatine <=> ADP + Phosphocreatine (R01881, EC 2.7.3.2). Catalysed by creatine kinase: CKMT2 (112307516), CKB (112311328), CKMT1A (112311691); creatine kinase M-type: CKM (112312878).
4) Phosphocreatine => Creatinine. Phosphocreatine <=> Creatinine + Orthophosphate (R07420). Non-enzymatic.

## Further reactions
* Sarcosine => Glycine. Sarcosine + H2O + Oxygen <=> Glycine + Formaldehyde + Hydrogen peroxide (R00610, EC 1.5.3.1). Catalysed by sarcosine oxidase / L-pipecolate oxidase: PIPOX (112308935).
* Glycine <=> L-Serine. 5,10-Methylenetetrahydrofolate + Glycine + H2O <=> Tetrahydrofolate + L-Serine (R00945, EC 2.1.2.1). Catalysed by glycine hydroxymethyltransferase: SHMT1 (112308428), SHMT2 (112319144).
* L-Serine => Pyruvate. L-Serine <=> Pyruvate + Ammonia (R00220, EC 4.3.1.17, 4.3.1.19). Catalysed by L-serine/L-threonine ammonia-lyase: SDS (112310599), SDSL (112310622).
* Glycine => Glyoxylate. Glycine + H2O + Oxygen <=> Glyoxylate + Ammonia + Hydrogen peroxide (R00366, EC 1.4.3.3). Catalysed by D-amino-acid oxidase: DAO (112310794).
* Glycine <=> Sarcosine. S-Adenosyl-L-methionine + Glycine <=> S-Adenosyl-L-homocysteine + Sarcosine (R00367, EC 2.1.1.20). Catalysed by glycine N-methyltransferase: GNMT (112302127).
* Glycine <=> L-2-Amino-3-oxobutanoic acid. Acetyl-CoA + Glycine <=> CoA + L-2-Amino-3-oxobutanoic acid (R00371, EC 2.3.1.29). Catalysed by glycine C-acetyltransferase: GCAT (112321893).
* Aminoacetone => Methylglyoxal. Aminoacetone + H2O + Oxygen <=> Methylglyoxal + Ammonia + Hydrogen peroxide (R02529, EC 1.4.3.21, 1.4.3.4). Catalysed by monoamine oxidase: MAOA (112322414), MAOB (112322431); primary-amine oxidase: AOC2 (112298577), AOC3 (112298581), 112298761.
* Glycine <=> Glyoxylate. Glycine + 2-Oxoglutarate <=> Glyoxylate + L-Glutamate (R00372, EC 2.6.1.44). Catalysed by alanine-glyoxylate transaminase / (R)-3-amino-2-methylpropionate-pyruvate transaminase: AGXT2 (112321148); alanine-glyoxylate transaminase / serine-glyoxylate transaminase / serine-pyruvate transaminase: AGXT (112307820).
* Glycine => 5-Aminolevulinate. Succinyl-CoA + Glycine <=> 5-Aminolevulinate + CoA + CO2 (R00830, EC 2.3.1.37). Catalysed by 5-aminolevulinate synthase: ALAS2 (112308165), ALAS1 (112309714).
* L-Threonine => 2-Oxobutanoate. L-Threonine <=> 2-Oxobutanoate + Ammonia (R00996, EC 4.3.1.19). Catalysed by L-serine/L-threonine ammonia-lyase: SDS, SDSL.
* L-Threonine => L-2-Amino-3-oxobutanoic acid. L-Threonine + NAD+ <=> L-2-Amino-3-oxobutanoic acid + NADH + H+ (R01465, EC 1.1.1.103). Catalysed by threonine 3-dehydrogenase: 112312226.
* L-Serine <=> Hydroxypyruvate. L-Serine + Pyruvate <=> Hydroxypyruvate + L-Alanine (R00585, EC 2.6.1.51). Catalysed by alanine-glyoxylate transaminase / serine-glyoxylate transaminase / serine-pyruvate transaminase: AGXT.
* L-Serine <=> Glycine. L-Serine + Glyoxylate <=> Hydroxypyruvate + Glycine (R00588, EC 2.6.1.45). Catalysed by alanine-glyoxylate transaminase / serine-glyoxylate transaminase / serine-pyruvate transaminase: AGXT.
* L-Serine <=> D-Serine (R00589, EC 5.1.1.18). Catalysed by serine racemase: SRR (112308496).
* L-Serine => L-Cysteine. L-Serine + Hydrogen sulfide <=> L-Cysteine + H2O (R00891, EC 4.2.1.22). Catalysed by cystathionine beta-synthase: CBS.
* D-Glycerate <=> Hydroxypyruvate. D-Glycerate + NAD+ <=> Hydroxypyruvate + NADH + H+ (R01388, EC 1.1.1.81). Catalysed by glyoxylate/hydroxypyruvate reductase: GRHPR (112304422).
* D-Glycerate <=> Hydroxypyruvate. D-Glycerate + NADP+ <=> Hydroxypyruvate + NADPH + H+ (R01392, EC 1.1.1.79, 1.1.1.81). Catalysed by glyoxylate/hydroxypyruvate reductase: GRHPR.
* D-Glycerate => 2-Phospho-D-glycerate. D-Glycerate + ATP <=> 2-Phospho-D-glycerate + ADP (R08572, EC 2.7.1.165). Catalysed by glycerate 2-kinase: GLYCTK (112301197).
* 2-Phospho-D-glycerate <=> 3-Phospho-D-glycerate (R01518, EC 5.4.2.11). Catalysed by 2,3-bisphosphoglycerate-dependent phosphoglycerate mutase: PGAM2 (112306967), 112307079, PGAM1 (112307099); bisphosphoglycerate/phosphoglycerate mutase: BPGM (112299894).

This pathway is Glycine, serine and threonine metabolism - Desmodus rotundus (common vampire bat).
KEGG pathway dro00260
Class: Metabolism > Amino acid metabolism

## Modules complete in this genome
* Serine biosynthesis, glycerate-3P => serine (M00020)
* Cysteine biosynthesis, homocysteine + serine => cysteine (M00338)
* Creatine pathway (M00047)
* Betaine biosynthesis, choline => betaine (M00555)
* Glycine cleavage system (M00621)
* Betaine metabolism, animals, betaine => glycine (M00974)
